# Quorum sensing - Clostridium baratii
KEGG pathway cbv02024
Organism: Clostridium baratii (Prokaryotes > Bacteria > Clostridia > Clostridium)
Derived from the reference map by orthology, which does not show that the pathway is active here.
Class: Cellular Processes > Cellular community - prokaryotes

## Interactions and regulation (reference wiring, genes placed by orthology)
  U729_2380 [agrD] is linked to U729_2190 [agrC] via AIP-1/AIP-2/AIP-3.
  U729_1922 [luxS] is linked to R-THMF (relation type not given).
  U729_2192 [agrB]/U729_2379 [agrB] is linked to U729_2190 [agrC] via GBAP.
  U729_2422 [nisK] activates U729_2421 [nisR] by phosphorylation.
  U729_2421 [nisR] induces expression of U729_2422 [nisK] and U729_2421 [nisR].

## Genes
  U729_1922: S-Ribosylhomocysteinase family protein [K07173; EC 4.4.1.21]
  hfq (U729_2726): RNA chaperone Hfq [K03666]
  U729_925: glutamate decarboxylase [K01580; EC 4.1.1.15]
  U729_927: glutamate decarboxylase [K01580; EC 4.1.1.15]
  U729_2092: amino acid permease family protein [K20265]
  gadC (U729_928): glutamate:gamma-aminobutyrate antiporter [K20265]
  gadC (U729_926): glutamate:gamma-aminobutyrate antiporter [K20265]
  U729_1870: amino acid permease family protein [K20265]
  U729_151: cyclic nucleotide-binding domain protein [K10914]
  U729_1038: hypothetical protein [K09936]
  U729_2380: cyclic lactone autoinducer peptide family protein [K07800]
  U729_2192: accessory regulator B family protein [K07813]
  U729_2379: accessory regulator B family protein [K07813]
  U729_2190: hypothetical protein [K07706; EC 2.7.13.3]
  U729_2911: bacterial extracellular solute-binding s, 5 Middle family protein [K15580]
  U729_1513: bacterial extracellular solute-binding s, 5 Middle family protein [K15580]
  U729_2915: binding--dependent transport system inner membrane component family protein [K15581]
  U729_2914: binding--dependent transport system inner membrane component family protein [K15582]
  U729_2913: hypothetical protein [K15583]
  U729_2912: hypothetical protein [K10823]
  yidC (U729_1089): membrane insertase, YidC/Oxa1 family domain protein [K03217]
  secE (U729_1333): preprotein translocase, SecE subunit [K03073]
  secG (U729_328): preprotein translocase, SecG subunit [K03075]
  secY (U729_1366): preprotein translocase, SecY subunit [K03076]
  yajC (U729_3022): preprotein translocase, YajC subunit [K03210]
  yajC (U729_2953): preprotein translocase, YajC subunit [K03210]
  secA (U729_1658): preprotein translocase, SecA subunit [K03070; EC 7.4.2.8]
  ftsY (U729_2817): signal recognition particle-docking protein FtsY [K03110]
  ffh (U729_2815): signal recognition particle protein [K03106; EC 3.6.5.4]
  spo0A (U729_2672): sporulation transcription factor Spo0A [K07699]
  U729_2422: HAMP domain protein [K20487; EC 2.7.13.3]
  U729_2421: response regulator [K20488]
